MapMan bin: Protein homeostasis > proteolysis > metallopeptidase activities > FtsH endopeptidase activities
Species: Cucumis sativus L.
Database: MapMan bin assignment (PLAZA 5.0)
Identifier: 19.4.5.8
Parent bin: Protein homeostasis > proteolysis > metallopeptidase activities
Child terms with annotated genes: Protein homeostasis > proteolysis > metallopeptidase activities > FtsH endopeptidase activities > FtsH mitochondrial protease complexes (5); Protein homeostasis > proteolysis > metallopeptidase activities > FtsH endopeptidase activities > FtsH plastidial protease complexes (4)

Protein homeostasis > proteolysis > metallopeptidase activities > FtsH endopeptidase activities > FtsH mitochondrial protease complexes (5):
CsaV3_4G035670, CsaV3_6G016700, CsaV3_1G001480, CsaV3_4G025100, CsaV3_5G000640

Protein homeostasis > proteolysis > metallopeptidase activities > FtsH endopeptidase activities > FtsH plastidial protease complexes (4):
CsaV3_1G036040, CsaV3_4G037130, CsaV3_5G038040, CsaV3_7G005790
